A KEGG organism pathway
Organism: Anseongella ginsenosidimutans (Prokaryotes > Bacteria > Bacteroidota > Anseongella)
The steps and any description are KEGG's general ones. This genome's genes are matched to them by orthology.

[Reaction sequence 1]
1) Dimethylallyl diphosphate + Isopentenyl diphosphate => Geranyl diphosphate. Dimethylallyl diphosphate + Isopentenyl diphosphate <=> Diphosphate + Geranyl diphosphate (R01658, EC 2.5.1.1). Catalysed by geranylgeranyl diphosphate synthase, type II: FRZ59_12905.
2) Geranyl diphosphate + Isopentenyl diphosphate => trans,trans-Farnesyl diphosphate. Geranyl diphosphate + Isopentenyl diphosphate <=> Diphosphate + trans,trans-Farnesyl diphosphate (R02003, EC 2.5.1.10). Catalysed by geranylgeranyl diphosphate synthase, type II: FRZ59_12905.
3) trans,trans-Farnesyl diphosphate + Isopentenyl diphosphate => Geranylgeranyl diphosphate. trans,trans-Farnesyl diphosphate + Isopentenyl diphosphate <=> Diphosphate + Geranylgeranyl diphosphate (R02061, EC 2.5.1.29). Catalysed by geranylgeranyl diphosphate synthase, type II: FRZ59_12905.

[Reaction sequence 2 (genes listed for only part of it)]
1) D-Glyceraldehyde 3-phosphate + Pyruvate <=> 1-Deoxy-D-xylulose 5-phosphate. Pyruvate + D-Glyceraldehyde 3-phosphate <=> 1-Deoxy-D-xylulose 5-phosphate + CO2 (R05636, EC 2.2.1.7). Catalysed by 1-deoxy-D-xylulose-5-phosphate synthase: FRZ59_18310.
2) 1-Deoxy-D-xylulose 5-phosphate => 2-C-Methyl-D-erythritol 4-phosphate. 2-C-Methyl-D-erythritol 4-phosphate + NADP+ <=> 1-Deoxy-D-xylulose 5-phosphate + NADPH + H+ (R05688, EC 1.1.1.267). Catalysed by 1-deoxy-D-xylulose-5-phosphate reductoisomerase: FRZ59_14335.
3) 2-C-Methyl-D-erythritol 4-phosphate => 4-(Cytidine 5'-diphospho)-2-C-methyl-D-erythritol. Reaction R05633. No gene is listed for this step.
4) 4-(Cytidine 5'-diphospho)-2-C-methyl-D-erythritol => 2-Phospho-4-(cytidine 5'-diphospho)-2-C-methyl-D-erythritol. 4-(Cytidine 5'-diphospho)-2-C-methyl-D-erythritol + ATP <=> 2-Phospho-4-(cytidine 5'-diphospho)-2-C-methyl-D-erythritol + ADP (R05634, EC 2.7.1.148). Catalysed by 4-diphosphocytidyl-2-C-methyl-D-erythritol kinase: FRZ59_12735.
5) 2-Phospho-4-(cytidine 5'-diphospho)-2-C-methyl-D-erythritol => 2-C-Methyl-D-erythritol 2,4-cyclodiphosphate. 2-Phospho-4-(cytidine 5'-diphospho)-2-C-methyl-D-erythritol <=> 2-C-Methyl-D-erythritol 2,4-cyclodiphosphate + CMP (R05637, EC 4.6.1.12). Catalysed by 2-C-methyl-D-erythritol 2,4-cyclodiphosphate synthase: FRZ59_06815.
6) 2-C-Methyl-D-erythritol 2,4-cyclodiphosphate => 1-Hydroxy-2-methyl-2-butenyl 4-diphosphate. 2-C-Methyl-D-erythritol 2,4-cyclodiphosphate + 2 Reduced ferredoxin <=> 1-Hydroxy-2-methyl-2-butenyl 4-diphosphate + H2O + 2 Oxidized ferredoxin (R08689, EC 1.17.7.1). Catalysed by (E)-4-hydroxy-3-methylbut-2-enyl-diphosphate synthase: ispG (FRZ59_16920). Alternatively: 1-Hydroxy-2-methyl-2-butenyl 4-diphosphate + H2O + Oxidized flavodoxin <=> 2-C-Methyl-D-erythritol 2,4-cyclodiphosphate + Reduced flavodoxin (R10859, EC 1.17.7.3). Catalysed by (E)-4-hydroxy-3-methylbut-2-enyl-diphosphate synthase: ispG.
7) 1-Hydroxy-2-methyl-2-butenyl 4-diphosphate => Isopentenyl diphosphate. Reaction R05884. No gene is listed for this step.
8) Isopentenyl diphosphate <=> Dimethylallyl diphosphate (R01123, EC 5.3.3.2). Catalysed by isopentenyl-diphosphate Delta-isomerase: FRZ59_17645.

[Further reactions]
Acetyl-CoA <=> Acetoacetyl-CoA. 2 Acetyl-CoA <=> CoA + Acetoacetyl-CoA (R00238, EC 2.3.1.9). Catalysed by acetyl-CoA C-acetyltransferase: FRZ59_12020.
trans-Anhydromevalonate 5-phosphate => Isopentenyl phosphate. trans-Anhydromevalonate 5-phosphate <=> Isopentenyl phosphate + CO2 (R12895, EC 4.1.1.126). Catalysed by flavin prenyltransferase: FRZ59_15765.
trans,trans-Farnesyl diphosphate => di-trans,poly-cis-Undecaprenyl diphosphate. trans,trans-Farnesyl diphosphate + 8 Isopentenyl diphosphate <=> di-trans,poly-cis-Undecaprenyl diphosphate + 8 Diphosphate (R06447, EC 2.5.1.31). Catalysed by undecaprenyl diphosphate synthase: FRZ59_00545.
trans,trans-Farnesyl diphosphate => all-trans-Octaprenyl diphosphate. trans,trans-Farnesyl diphosphate + 5 Isopentenyl diphosphate <=> all-trans-Octaprenyl diphosphate + 5 Diphosphate (R09248, EC 2.5.1.90). Catalysed by octaprenyl-diphosphate synthase: FRZ59_00200.

Name of this pathway: Terpenoid backbone biosynthesis - Anseongella ginsenosidimutans
KEGG pathway agd00900
Class: Metabolism > Metabolism of terpenoids and polyketides

[Modules complete in this genome]
C10-C20 isoprenoid biosynthesis, bacteria (M00364)
